L-methionine biosynthesis via salvage pathway in Halobacteroides halobius DSM 5150

Class: Amino-acid biosynthesis. Proteins placed by automatic annotation (unreviewed entries).

Other members. Genes: Halha_0856 (L0K6F3)
